A pathway in Danio rerio.

How the pathway is wired:
- (eif2b3, eif2b4, eif2b1, eif2b2, eif2b5) -> (eif2s2, eif2s3, eif2s1a)
- eef2k -> eef2l2
- (eif2ak1, EIF2AK2, eif2ak3) -| (eif2s2, eif2s3, eif2s1a)
- eif6 -| Recruitment of 60S subunit and first peptide bond
- EIF5A -> AUG
- (eif4ebp1, gra, eif4ebp3l) -| eif4ea

Also drawn, without a connecting line: (EIF1AY, eef2a.2, eif1axb); Elongation (eef1a1l2 (eef1a1b), eef1b2, eef1a2, eef1g, EEF1D); (paip1, PABPC1); (eif4g3b, CABZ01085052.1); eif1; (eif3bb, FO704771.1, cluha, eif3i, eif3g, eif3d, EIF3J, eif3ea, eif3c, eif3s10 (eif3a), eif3f); (EIF4A1, eif4bb, eif4h, eif4a2); Termination (etf1a, eef2a.2)

Members (44): eif2ak1, etf1a, eif4ebp1, eif2b3, eef2a.2, eif1, eef1a1b, paip1, eif3bb, eif4g3b, FO704771.1, eif5, cluha, eif2s2, eif4bb, eif4h, eif2s3, eif2b4, gra, eif6, eif3i, eif2ak2, eif2b1, CABZ01085052.1, eef1b2, eef1a2, eif3g, eif3d, eef1g, eif2s1a, EIF3J, eef2k, eif2b2, eif4a2, eif4ea, eef2l2, eif4ebp3l, eif3ea, eif3c, eif3a, eif2b5, eif2ak3, eif3f, eif1axb

This is the pathway: Translation factors
Organism: Danio rerio. WikiPathways WP107.
This pathway was inferred from Homo sapiens pathway WP107.gpml (WP107_r137517) with a 88.0% conversion rate.
Classified as: translation pathway

Protein synthesis is the ultimate step of gene expression and a key control point for regulation. In particular, it enables cells to rapidly manipulate protein production without new mRNA synthesis, processing, or export. This pathway gives an overview of the translation factors involved in this process.

Proteins on this pathway have targeted assays available via the CPTAC Assay Portal.

Diagram labels: Initiation; Binds aminoacyl-tRNA; Translocation; 60S Subunit; Guanine Nucleotide Exchange; 40S Subunit; Recruitment of 43S Pre-initiation Complex; scanning; Cap Binding Complex
Notes on components:
- EIF2AK2: now E2K2 HUMAN
- CABZ01085052.1: TrEMBL accession number O43177 refers to same protein.
References:
- Dever TE (2002) Gene-specific regulation by general translation factors. Cell. PMID 11909525